# Solute transport > carrier-mediated transport > glycerate:glycolate transporter (PLGG1)

Organism: Brachypodium distachyon
Source: MapMan bin assignment (PLAZA 5.0)

Genes assigned to this bin (1):
- LOC100827390 (plastidal glycolate/glycerate translocator 1, chloroplastic)

Identifier: 24.2.18
Parent bin: Solute transport > carrier-mediated transport
